Organism: Legionella santicrucis. Proteins placed by automatic annotation (unreviewed entries).

Sub-pathway: acetoacetate and fumarate from L-phenylalanine
Step 1 of 6: phenylalanine 4-monooxygenase (EC 1.14.16.1). Genes: phhA (Lsan_3637, A0A0W0Y8E5)
  (6R)-L-erythro-5,6,7,8-tetrahydrobiopterin + L-phenylalanine + O2 = (4aS,6R)-4a-hydroxy-L-erythro-5,6,7,8-tetrahydrobiopterin + L-tyrosine [RHEA:20273]

Pathway: L-phenylalanine degradation (amino-acid degradation) in Legionella santicrucis.
